Organism: Photorhabdus khanii NC19. Proteins placed by automatic annotation (unreviewed entries).

Sub-pathway: L-serine from 3-phospho-D-glycerate
Step 1 of 3: phosphoglycerate dehydrogenase (EC 1.1.1.95); 2-oxoglutarate reductase (EC 1.1.1.399). Genes: PTE_00469 (W3VBK7)
  (2R)-3-phosphoglycerate + NAD(+) = 3-phosphooxypyruvate + NADH + H(+) [RHEA:12641]
  (R)-2-hydroxyglutarate + NAD(+) = 2-oxoglutarate + NADH + H(+) [RHEA:49612]
Step 2 of 3: phosphoserine transaminase (EC 2.6.1.52). Genes: serC (PTE_03251, W3V1V3)
  O-phospho-L-serine + 2-oxoglutarate = 3-phosphooxypyruvate + L-glutamate [RHEA:14329]
  4-(phosphooxy)-L-threonine + 2-oxoglutarate = (R)-3-hydroxy-2-oxo-4-phosphooxybutanoate + L-glutamate [RHEA:16573]
Step 3 of 3: phosphoserine phosphatase (EC 3.1.3.3). Genes: PTE_01114 (W3V975)
  O-phospho-D-serine + H2O = D-serine + phosphate [RHEA:24873]
  O-phospho-L-serine + H2O = L-serine + phosphate [RHEA:21208]

Pathway: L-serine biosynthesis (amino-acid biosynthesis) in Photorhabdus khanii NC19.
